S-adenosyl-L-methionine biosynthesis in Sphingobacterium siyangense

Class: Amino-acid biosynthesis. Proteins placed by automatic annotation (unreviewed entries).

Sub-pathway: S-adenosyl-L-methionine from L-methionine
Step 1 of 1: methionine adenosyltransferase (EC 2.5.1.6). Genes: metK (BCY89_11715, A0A420FN36)
  L-methionine + ATP + H2O = S-adenosyl-L-methionine + phosphate + diphosphate [RHEA:21080]
